Target: A6IJW0
Organism: Rattus norvegicus (translated from human by orthology)
Identifier: A6IJW0

Regulation collected from pathway and interaction resources:
Creb1 (Cyclic AMP-responsive element-binding protein 1) activates A6IJW0 [SPIKE; PMID 20864035]
Efnb1 acts on A6IJW0 [Cellinker; PMID 32589946]
Smo activates A6IJW0 [KEGG, SignaLink3; PMID 22986504]
A0A0G2JSI8 regulates transcription of A6IJW0 [HTRIdb; PMID 20610535]
Binding partners, no direction known: Smad9 [HPRD, SPIKE; PMID 15231748]